Sucrose metabolism in Dickeya chrysanthemi Ech1591

Class: Glycan biosynthesis. Proteins placed by automatic annotation (unreviewed entries).

Other members. Genes: Dd1591_3758 (C6CMB2)
